# Lipid metabolism > glycerolipid biosynthesis > phosphatidylcholine > choline homeostasis > choline kinase

Organism: Vanilla planifolia
Source: MapMan bin assignment (PLAZA 5.0)

Genes assigned to this bin (2):
- HPP92_011477
- HPP92_020048

Identifier: 5.2.5.5.2
Parent bin: Lipid metabolism > glycerolipid biosynthesis > phosphatidylcholine > choline homeostasis
